# Glycolysis / Gluconeogenesis - Streptomyces griseochromogenes
KEGG pathway sgs00010
Organism: Streptomyces griseochromogenes (Prokaryotes > Bacteria > Actinomycetota > Streptomyces)
Projected from a reference pathway through KEGG orthologs, so not all of it need apply to this organism.
Class: Metabolism > Carbohydrate metabolism

Glycolysis is the process of converting glucose into pyruvate and generating small amounts of ATP (energy) and NADH (reducing power). It is a central pathway that produces important precursor metabolites: six-carbon compounds of glucose-6P and fructose-6P and three-carbon compounds of glycerone-P, glyceraldehyde-3P, glycerate-3P, phosphoenolpyruvate, and pyruvate. Acetyl-CoA, another important precursor metabolite, is produced by oxidative decarboxylation of pyruvate. When the enzyme genes of this pathway are examined in completely sequenced genomes, the reaction steps of three-carbon compounds from glycerone-P to pyruvate form a conserved core module, which is found in almost all organisms and which sometimes contains operon structures in bacterial genomes. Gluconeogenesis is a synthesis pathway of glucose from noncarbohydrate precursors. It is essentially a reversal of glycolysis with minor variations of alternative paths.

[Glycolysis (Embden-Meyerhof pathway), glucose => pyruvate (module M00001, complete in this genome)]
1) alpha-D-Glucose => alpha-D-Glucose 6-phosphate. ATP + alpha-D-Glucose <=> ADP + alpha-D-Glucose 6-phosphate (R01786, EC 2.7.1.2). Catalysed by glucokinase: AVL59_13210, AVL59_23755, AVL59_29965, AVL59_37640, AVL59_45010. Alternatively: Polyphosphate + alpha-D-Glucose <=> Polyphosphate + alpha-D-Glucose 6-phosphate (R02189, EC 2.7.1.63). Catalysed by polyphosphate glucokinase: AVL59_06110, AVL59_23445.
2) alpha-D-Glucose 6-phosphate <=> D-Fructose 6-phosphate (R13199, EC 5.3.1.9). Catalysed by glucose-6-phosphate isomerase: AVL59_14590, AVL59_23460, AVL59_36560.
3) D-Fructose 6-phosphate => D-Fructose 1,6-bisphosphate. ATP + D-Fructose 6-phosphate <=> ADP + D-Fructose 1,6-bisphosphate (R00756, EC 2.7.1.11). Catalysed by ATP-dependent phosphofructokinase / diphosphate-dependent phosphofructokinase: AVL59_07760, AVL59_31545, AVL59_37605.
4) D-Fructose 1,6-bisphosphate <=> Glycerone phosphate + D-Glyceraldehyde 3-phosphate (R01068, EC 4.1.2.13). Catalysed by fructose-bisphosphate aldolase, class II: AVL59_01865, AVL59_29820.
5) Glycerone phosphate <=> D-Glyceraldehyde 3-phosphate. D-Glyceraldehyde 3-phosphate <=> Glycerone phosphate (R01015, EC 5.3.1.1). Catalysed by triosephosphate isomerase (TIM): AVL59_36580.
6) D-Glyceraldehyde 3-phosphate <=> 3-Phospho-D-glyceroyl phosphate. D-Glyceraldehyde 3-phosphate + Orthophosphate + NAD+ <=> 3-Phospho-D-glyceroyl phosphate + NADH + H+ (R01061, EC 1.2.1.12, 1.2.1.59). Catalysed by glyceraldehyde 3-phosphate dehydrogenase (phosphorylating): AVL59_26035, AVL59_26700, AVL59_36590; glyceraldehyde-3-phosphate dehydrogenase (NAD(P)+) (phosphorylating): AVL59_12505. Alternatively: D-Glyceraldehyde 3-phosphate + Orthophosphate + NADP+ <=> 3-Phospho-D-glyceroyl phosphate + NADPH + H+ (R01063, EC 1.2.1.59). Catalysed by glyceraldehyde-3-phosphate dehydrogenase (NAD(P)+) (phosphorylating): AVL59_12505.
7) 3-Phospho-D-glyceroyl phosphate <=> 3-Phospho-D-glycerate. ATP + 3-Phospho-D-glycerate <=> ADP + 3-Phospho-D-glyceroyl phosphate (R01512, EC 2.7.2.3). Catalysed by phosphoglycerate kinase: pgk (AVL59_36585).
8) 3-Phospho-D-glycerate <=> 2-Phospho-D-glycerate. 2-Phospho-D-glycerate <=> 3-Phospho-D-glycerate (R01518, EC 5.4.2.11). Catalysed by 2,3-bisphosphoglycerate-dependent phosphoglycerate mutase: AVL59_45315.
9) 2-Phospho-D-glycerate <=> Phosphoenolpyruvate. 2-Phospho-D-glycerate <=> Phosphoenolpyruvate + H2O (R00658, EC 4.2.1.11). Catalysed by enolase 1/2/3: AVL59_43265.
10) Phosphoenolpyruvate => Pyruvate. ATP + Pyruvate <=> ADP + Phosphoenolpyruvate (R00200, EC 2.7.1.40). Catalysed by pyruvate kinase: AVL59_07745, AVL59_36975.

[Gluconeogenesis, oxaloacetate => fructose-6P (module M00003, complete in this genome)]
1) Oxaloacetate => Phosphoenolpyruvate. GTP + Oxaloacetate <=> GDP + Phosphoenolpyruvate + CO2 (R00431, EC 4.1.1.32). Catalysed by phosphoenolpyruvate carboxykinase (GTP): AVL59_05595. Alternatively: ITP + Oxaloacetate <=> IDP + Phosphoenolpyruvate + CO2 (R00726, EC 4.1.1.32). Catalysed by phosphoenolpyruvate carboxykinase (GTP): AVL59_05595.
2) Phosphoenolpyruvate <=> 2-Phospho-D-glycerate. Reaction R00658 (AVL59_43265), as in step 9 of module M00001.
3) 2-Phospho-D-glycerate <=> 3-Phospho-D-glycerate. Reaction R01518 (AVL59_45315), as in step 8 of module M00001.
4) 3-Phospho-D-glycerate <=> 3-Phospho-D-glyceroyl phosphate. Reaction R01512 (pgk), as in step 7 of module M00001.
5) 3-Phospho-D-glyceroyl phosphate <=> D-Glyceraldehyde 3-phosphate. Reaction R01061 (AVL59_26035, AVL59_26700, AVL59_36590, AVL59_12505), as in step 6 of module M00001. Alternatively: Reaction R01063 (AVL59_12505), as in step 6 of module M00001.
6) D-Glyceraldehyde 3-phosphate <=> Glycerone phosphate. Reaction R01015 (AVL59_36580), as in step 5 of module M00001.
7) Glycerone phosphate + D-Glyceraldehyde 3-phosphate <=> D-Fructose 1,6-bisphosphate. Reaction R01068 (AVL59_01865, AVL59_29820), as in step 4 of module M00001.
8) D-Fructose 1,6-bisphosphate => D-Fructose 6-phosphate. D-Fructose 1,6-bisphosphate + H2O <=> D-Fructose 6-phosphate + Orthophosphate (R00762, EC 3.1.3.11). Catalysed by fructose-1,6-bisphosphatase II: AVL59_06080.

[Pyruvate oxidation, pyruvate => acetyl-CoA (module M00307, complete in this genome)]
1) Pyruvate + Thiamin diphosphate => 2-(alpha-Hydroxyethyl)thiamine diphosphate. Pyruvate + Thiamin diphosphate <=> 2-(alpha-Hydroxyethyl)thiamine diphosphate + CO2 (R00014, EC 1.2.4.1). Catalysed by pyruvate dehydrogenase E1 component: AVL59_37935, AVL59_39005.
2) 2-(alpha-Hydroxyethyl)thiamine diphosphate + Enzyme N6-(lipoyl)lysine <=> [Dihydrolipoyllysine-residue acetyltransferase] S-acetyldihydrolipoyllysine + Thiamin diphosphate (R03270, EC 1.2.4.1). Catalysed by pyruvate dehydrogenase E1 component: AVL59_37935, AVL59_39005.
3) [Dihydrolipoyllysine-residue acetyltransferase] S-acetyldihydrolipoyllysine <=> Acetyl-CoA + Enzyme N6-(dihydrolipoyl)lysine. Acetyl-CoA + Enzyme N6-(dihydrolipoyl)lysine <=> CoA + [Dihydrolipoyllysine-residue acetyltransferase] S-acetyldihydrolipoyllysine (R02569, EC 2.3.1.12). Catalysed by pyruvate dehydrogenase E2 component (dihydrolipoyllysine-residue acetyltransferase): AVL59_37925.
* Alternative to steps 1-3: Pyruvate => Acetyl-CoA. Pyruvate + CoA + NAD+ <=> Acetyl-CoA + CO2 + NADH + H+ (R00209, EC 1.2.1.104). Catalysed by pyruvate dehydrogenase E1 component: AVL59_37935, AVL59_39005; dihydrolipoyl dehydrogenase: AVL59_12000, AVL59_37920; pyruvate dehydrogenase E2 component (dihydrolipoyllysine-residue acetyltransferase): AVL59_37925. Alternatively: 2 Reduced ferredoxin + Acetyl-CoA + CO2 + 2 H+ <=> 2 Oxidized ferredoxin + Pyruvate + CoA (R01196, EC 1.2.7.11). Catalysed by 2-oxoglutarate/2-oxoacid ferredoxin oxidoreductase subunit alpha: AVL59_03870; 2-oxoglutarate/2-oxoacid ferredoxin oxidoreductase subunit beta: AVL59_03865.
4) Enzyme N6-(dihydrolipoyl)lysine <=> Enzyme N6-(lipoyl)lysine. Enzyme N6-(dihydrolipoyl)lysine + NAD+ <=> Enzyme N6-(lipoyl)lysine + NADH + H+ (R07618, EC 1.8.1.4). Catalysed by dihydrolipoyl dehydrogenase: AVL59_12000, AVL59_37920.

[Further reactions]
* alpha-D-Glucose <=> beta-D-Glucose (R01602, EC 5.1.3.3). Catalysed by aldose 1-epimerase: AVL59_01855, AVL59_39085, AVL59_39180.
* beta-D-Glucose => beta-D-Glucose 6-phosphate. ATP + beta-D-Glucose <=> ADP + beta-D-Glucose 6-phosphate (R01600, EC 2.7.1.2). Catalysed by glucokinase: AVL59_13210, AVL59_23755, AVL59_29965, AVL59_37640, AVL59_45010.
* beta-D-Glucose => beta-D-Glucose 6-phosphate. Polyphosphate + beta-D-Glucose <=> Polyphosphate + beta-D-Glucose 6-phosphate (R02187, EC 2.7.1.63). Catalysed by polyphosphate glucokinase: AVL59_06110, AVL59_23445.
* alpha-D-Glucose 6-phosphate <=> beta-D-Glucose 6-phosphate (R02739, EC 5.3.1.9). Catalysed by glucose-6-phosphate isomerase: AVL59_14590, AVL59_23460, AVL59_36560.
* alpha-D-Glucose 6-phosphate <=> beta-D-Fructose 6-phosphate (R02740, EC 5.3.1.9). Catalysed by glucose-6-phosphate isomerase: AVL59_14590, AVL59_23460, AVL59_36560.
* D-Fructose 6-phosphate <=> D-Fructose 1,6-bisphosphate. Diphosphate + D-Fructose 6-phosphate <=> Orthophosphate + D-Fructose 1,6-bisphosphate (R00764, EC 2.7.1.90). Catalysed by ATP-dependent phosphofructokinase / diphosphate-dependent phosphofructokinase: AVL59_07760, AVL59_31545, AVL59_37605.
* Pyruvate <=> Phosphoenolpyruvate. ATP + Pyruvate + H2O <=> AMP + Phosphoenolpyruvate + Orthophosphate (R00199, EC 2.7.9.2). Catalysed by pyruvate, water dikinase: AVL59_14160.
* Pyruvate <=> Phosphoenolpyruvate. ATP + Pyruvate + Orthophosphate <=> AMP + Phosphoenolpyruvate + Diphosphate (R00206, EC 2.7.9.1). Catalysed by pyruvate, orthophosphate dikinase: AVL59_39580.
* Acetyl-CoA => Acetate. ATP + Acetate + CoA <=> ADP + Acetyl-CoA + Orthophosphate (R00229, EC 6.2.1.13). Catalysed by acetate---CoA ligase (ADP-forming): AVL59_44385.
* Acetate => Acetyl-CoA. ATP + Acetate + CoA <=> AMP + Diphosphate + Acetyl-CoA (R00235, EC 6.2.1.1). Catalysed by acetyl-CoA synthetase: AVL59_02350, AVL59_12865.
* Acetaldehyde <=> Acetate. Acetaldehyde + NAD+ + H2O <=> Acetate + NADH + H+ (R00710, EC 1.2.1.3). Catalysed by aldehyde dehydrogenase (NAD+): AVL59_02700, AVL59_05305, AVL59_24260, AVL59_27550, AVL59_35225, AVL59_38675.
* Acetaldehyde <=> Acetate. Acetaldehyde + NADP+ + H2O <=> Acetate + NADPH + H+ (R00711, EC 1.2.1.-). Catalysed by aldehyde dehydrogenase: AVL59_31030.
* Ethanol <=> Acetaldehyde. Ethanol + NADP+ <=> Acetaldehyde + NADPH + H+ (R00746, EC 1.1.1.2). Catalysed by alcohol dehydrogenase (NADP+): AVL59_05445.
* Ethanol <=> Acetaldehyde. Ethanol + NAD+ <=> Acetaldehyde + NADH + H+ (R00754, EC 1.1.1.1). Catalysed by S-(hydroxymethyl)glutathione dehydrogenase / alcohol dehydrogenase: AVL59_35220, AVL59_38570; alcohol dehydrogenase, propanol-preferring: AVL59_10665, AVL59_28615.
* D-Glucose 1-phosphate => alpha-D-Glucose. D-Glucose 1-phosphate + H2O <=> alpha-D-Glucose + Orthophosphate (R00947, EC 3.1.3.10). Catalysed by glucose-1-phosphatase: AVL59_32610.
* D-Glucose 1-phosphate <=> alpha-D-Glucose 6-phosphate (R00959, EC 5.4.2.2). Catalysed by phosphoglucomutase: AVL59_26605.
* D-Glucose => alpha-D-Glucose 6-phosphate. Protein N(pi)-phospho-L-histidine + D-Glucose <=> Protein histidine + alpha-D-Glucose 6-phosphate (R02738, EC 2.7.1.199). Catalysed by sugar PTS system EIIA component: AVL59_33355.
* Salicin => Salicin 6-phosphate. Protein N(pi)-phospho-L-histidine + Salicin <=> Protein histidine + Salicin 6-phosphate (R04394, EC 2.7.1.-). Catalysed by sugar PTS system EIIA component: AVL59_33355.
* Salicin 6-phosphate => beta-D-Glucose 6-phosphate. Salicin 6-phosphate + H2O <=> Salicyl alcohol + beta-D-Glucose 6-phosphate (R05134, EC 3.2.1.86). Catalysed by 6-phospho-beta-glucosidase: AVL59_14650, AVL59_40895.
* Arbutin => Arbutin 6-phosphate. Protein N(pi)-phospho-L-histidine + Arbutin <=> Protein histidine + Arbutin 6-phosphate (R05132, EC 2.7.1.-). Catalysed by sugar PTS system EIIA component: AVL59_33355.
* Arbutin 6-phosphate => beta-D-Glucose 6-phosphate. Arbutin 6-phosphate + H2O <=> Hydroquinone + beta-D-Glucose 6-phosphate (R05133, EC 3.2.1.86). Catalysed by 6-phospho-beta-glucosidase: AVL59_14650, AVL59_40895.

[Compounds on the reference map, across all species]
Pyruvate; Acetyl-CoA; D-Glucose; Acetate; Oxaloacetate; Thiamin diphosphate; Phosphoenolpyruvate; Acetaldehyde; D-Fructose 6-phosphate; D-Glucose 1-phosphate; Glycerone phosphate; D-Glyceraldehyde 3-phosphate; (S)-Lactate; 3-Phospho-D-glycerate; beta-D-Glucose; 3-Phospho-D-glyceroyl phosphate; alpha-D-Glucose; D-Fructose 1,6-bisphosphate; Ethanol; 2-Phospho-D-glycerate; alpha-D-Glucose 6-phosphate; 2,3-Bisphospho-D-glycerate; beta-D-Glucose 6-phosphate; Salicin; 2-(alpha-Hydroxyethyl)thiamine diphosphate; Arbutin; Arbutin 6-phosphate; Salicin 6-phosphate; Enzyme N6-(lipoyl)lysine; Enzyme N6-(dihydrolipoyl)lysine; [Dihydrolipoyllysine-residue acetyltransferase] S-acetyldihydrolipoyllysine

[Modules complete in this genome]
* Glycolysis, core module involving three-carbon compounds (M00002)
* Gluconeogenesis, oxaloacetate => fructose-6P (M00003)
* Glycolysis (Embden-Meyerhof pathway), glucose => pyruvate (M00001)
* Pyruvate oxidation, pyruvate => acetyl-CoA (M00307)

[Related pathways]
* Citrate cycle (TCA cycle); Pentose phosphate pathway; Starch and sucrose metabolism; Pyruvate metabolism; Propanoate metabolism; Carbon fixation by Calvin cycle
